# Coenzyme metabolism > iron-sulfur cluster assembly machinery > plastidial SUF system > assembly phase

Organism: Oryza alta
Source: MapMan bin assignment (PLAZA 5.0)

Coenzyme metabolism > iron-sulfur cluster assembly machinery > plastidial SUF system > assembly phase > SUF-BCD scaffold complex (6):
GWHGAZTO005779, GWHGAZTO023900, GWHGAZTO041431, GWHGAZTO053093, GWHGAZTO058113, GWHGAZTO074051

Coenzyme metabolism > iron-sulfur cluster assembly machinery > plastidial SUF system > assembly phase > SUF-SE sulfur transfer complex (5):
- GWHGAZTO066624
- GWHGAZTO096956
- GWHGAZTO013935
- GWHGAZTO050480
- GWHGAZTO066665

Identifier: 7.11.1.1
Parent bin: Coenzyme metabolism > iron-sulfur cluster assembly machinery > plastidial SUF system
Child terms with annotated genes: Coenzyme metabolism > iron-sulfur cluster assembly machinery > plastidial SUF system > assembly phase > SUF-BCD scaffold complex (6); Coenzyme metabolism > iron-sulfur cluster assembly machinery > plastidial SUF system > assembly phase > SUF-SE sulfur transfer complex (5)
